XMP biosynthesis via salvage pathway in Intestinirhabdus alba

Class: Purine metabolism. Proteins placed by automatic annotation (unreviewed entries).

Sub-pathway: XMP from xanthine
Step 1 of 1: xanthine phosphoribosyltransferase (EC 2.4.2.22); hypoxanthine phosphoribosyltransferase (EC 2.4.2.8). Genes: gpt (GJV78_07635, A0A6L6IGY7)
  XMP + diphosphate = xanthine + 5-phospho-alpha-D-ribose 1-diphosphate [RHEA:10800]
  GMP + diphosphate = guanine + 5-phospho-alpha-D-ribose 1-diphosphate [RHEA:25424]
  IMP + diphosphate = hypoxanthine + 5-phospho-alpha-D-ribose 1-diphosphate [RHEA:17973]
